A KEGG organism pathway
Organism: Aquila chrysaetos chrysaetos (golden eagle) (Eukaryotes > Animals > Birds > Accipitriformes)
The steps and any description are KEGG's general ones. This genome's genes are matched to them by orthology.

Reaction sequence 1:
1. L-Lysine => N6-(L-1,3-Dicarboxypropyl)-L-lysine. N6-(L-1,3-Dicarboxypropyl)-L-lysine + NADP+ + H2O <=> L-Lysine + 2-Oxoglutarate + NADPH + H+ (R00716, EC 1.5.1.8). Catalysed by alpha-aminoadipic semialdehyde synthase: AASS (115341719).
2. N6-(L-1,3-Dicarboxypropyl)-L-lysine <=> L-2-Aminoadipate 6-semialdehyde. N6-(L-1,3-Dicarboxypropyl)-L-lysine + NAD+ + H2O <=> L-Glutamate + L-2-Aminoadipate 6-semialdehyde + NADH + H+ (R02313, EC 1.5.1.9). Catalysed by alpha-aminoadipic semialdehyde synthase: AASS.
3. L-2-Aminoadipate 6-semialdehyde => L-2-Aminoadipate. L-2-Aminoadipate 6-semialdehyde + NAD+ + H2O <=> L-2-Aminoadipate + NADH + H+ (R03102, EC 1.2.1.31). Catalysed by aldehyde dehydrogenase family 7 member A1: ALDH7A1 (115336625). Alternatively: L-2-Aminoadipate 6-semialdehyde + NADP+ + H2O <=> L-2-Aminoadipate + NADPH + H+ (R03103, EC 1.2.1.31). Catalysed by aldehyde dehydrogenase family 7 member A1: ALDH7A1.
4. L-2-Aminoadipate <=> 2-Oxoadipate. L-2-Aminoadipate + 2-Oxoglutarate <=> 2-Oxoadipate + L-Glutamate (R01939, EC 2.6.1.39). Catalysed by kynurenine/2-aminoadipate aminotransferase: AADAT (115343624).
5. 2-Oxoadipate + Enzyme N6-(lipoyl)lysine => [Dihydrolipoyllysine-residue succinyltransferase] S-glutaryldihydrolipoyllysine. 2-Oxoadipate + Enzyme N6-(lipoyl)lysine <=> [Dihydrolipoyllysine-residue succinyltransferase] S-glutaryldihydrolipoyllysine + CO2 (R01940, EC 1.2.4.-). Catalysed by 2-oxoadipate dehydrogenase E1 component: DHTKD1 (115341776). Alternatively: 2-Oxoadipate + Thiamin diphosphate <=> 4-Carboxy-1-hydroxybutyryl-ThPP + CO2 (R13166, EC 1.2.4.-). Catalysed by 2-oxoadipate dehydrogenase E1 component: DHTKD1. Then: 4-Carboxy-1-hydroxybutyryl-ThPP + Enzyme N6-(lipoyl)lysine <=> [Dihydrolipoyllysine-residue succinyltransferase] S-glutaryldihydrolipoyllysine + Thiamin diphosphate (R13167, EC 1.2.4.-). Catalysed by 2-oxoadipate dehydrogenase E1 component: DHTKD1.
6. [Dihydrolipoyllysine-residue succinyltransferase] S-glutaryldihydrolipoyllysine => Glutaryl-CoA. Glutaryl-CoA + Enzyme N6-(dihydrolipoyl)lysine <=> CoA + [Dihydrolipoyllysine-residue succinyltransferase] S-glutaryldihydrolipoyllysine (R02571, EC 2.3.1.61). Catalysed by 2-oxoglutarate dehydrogenase E2 component (dihydrolipoamide succinyltransferase): DLST (115351016).
- Alternative to steps 5-6: 2-Oxoadipate => Glutaryl-CoA. 2-Oxoadipate + CoA + NAD+ <=> Glutaryl-CoA + CO2 + NADH + H+ (R01933, EC 1.2.1.-). Catalysed by dihydrolipoyl dehydrogenase: DLD (115341100); 2-oxoglutarate dehydrogenase E2 component (dihydrolipoamide succinyltransferase): DLST; 2-oxoadipate dehydrogenase E1 component: DHTKD1.
7. New starting compound: Enzyme N6-(dihydrolipoyl)lysine => Enzyme N6-(lipoyl)lysine. Enzyme N6-(dihydrolipoyl)lysine + NAD+ <=> Enzyme N6-(lipoyl)lysine + NADH + H+ (R07618, EC 1.8.1.4). Catalysed by dihydrolipoyl dehydrogenase: DLD.
8. From the product of step 6: Glutaryl-CoA => Crotonoyl-CoA. Glutaryl-CoA + Electron-transferring flavoprotein <=> Crotonoyl-CoA + Reduced electron-transferring flavoprotein + CO2 (R02488, EC 1.3.8.6). Catalysed by glutaryl-CoA dehydrogenase: GCDH (115338005).
9. Crotonoyl-CoA => (S)-3-Hydroxybutanoyl-CoA. (S)-3-Hydroxybutanoyl-CoA <=> Crotonoyl-CoA + H2O (R03026, EC 4.2.1.17). Catalysed by enoyl-CoA hydratase: ECHS1 (115348031); enoyl-CoA hydratase / 3-hydroxyacyl-CoA dehydrogenase / 3,2-trans-enoyl-CoA isomerase: EHHADH (115347400); enoyl-CoA hydratase / long-chain 3-hydroxyacyl-CoA dehydrogenase: HADHA (115351165).
10. (S)-3-Hydroxybutanoyl-CoA <=> Acetoacetyl-CoA. (S)-3-Hydroxybutanoyl-CoA + NAD+ <=> Acetoacetyl-CoA + NADH + H+ (R01975, EC 1.1.1.35). Catalysed by 3-hydroxyacyl-CoA dehydrogenase: HADH (115340676); enoyl-CoA hydratase / 3-hydroxyacyl-CoA dehydrogenase / 3,2-trans-enoyl-CoA isomerase: EHHADH.

Further reactions:
- Acetoacetyl-CoA => Acetyl-CoA. 2 Acetyl-CoA <=> CoA + Acetoacetyl-CoA (R00238, EC 2.3.1.9). Catalysed by acetyl-CoA C-acetyltransferase: ACAT2 (115344254), ACAT1 (115353272).
- L-Pipecolate => (S)-2,3,4,5-Tetrahydropyridine-2-carboxylate. L-Pipecolate + Oxygen <=> (S)-2,3,4,5-Tetrahydropyridine-2-carboxylate + Hydrogen peroxide (R02204, EC 1.5.3.7). Catalysed by sarcosine oxidase / L-pipecolate oxidase: PIPOX (115346853).
- Protein lysine => Procollagen 5-hydroxy-L-lysine. Protein lysine + 2-Oxoglutarate + Oxygen <=> Procollagen 5-hydroxy-L-lysine + Succinate + CO2 (R03376, EC 1.14.11.4). Catalysed by procollagen-lysine,2-oxoglutarate 5-dioxygenase 1: PLOD1 (115343148); procollagen-lysine,2-oxoglutarate 5-dioxygenase 2: PLOD2 (115347321).
- Procollagen 5-hydroxy-L-lysine => 5-(D-Galactosyloxy)-L-lysine-procollagen. UDP-alpha-D-galactose + Procollagen 5-hydroxy-L-lysine <=> UDP + 5-(D-Galactosyloxy)-L-lysine-procollagen (R03380, EC 2.4.1.50). Catalysed by collagen beta-1,O-galactosyltransferase: COLGALT1 (115348529), COLGALT2 (115349012).
- L-Hydroxylysine => 5-Phosphooxy-L-lysine. GTP + L-Hydroxylysine <=> GDP + 5-Phosphooxy-L-lysine (R03378, EC 2.7.1.81). Catalysed by hydroxylysine kinase: HYKK (115341949).
- 5-Phosphooxy-L-lysine => L-2-Aminoadipate 6-semialdehyde. 5-Phosphooxy-L-lysine + H2O <=> L-2-Aminoadipate 6-semialdehyde + Ammonia + Orthophosphate (R10270, EC 4.2.3.134). Catalysed by 5-phosphonooxy-L-lysine phospho-lyase: PHYKPL (115334075).
- Protein lysine => Protein N6-methyl-L-lysine. Protein lysine + S-Adenosyl-L-methionine <=> Protein N6-methyl-L-lysine + S-Adenosyl-L-homocysteine (R03875, EC 2.1.1.354, 2.1.1.355, 2.1.1.356, 2.1.1.357, 2.1.1.359, 2.1.1.360, 2.1.1.361, 2.1.1.364, 2.1.1.367, 2.1.1.370, 2.1.1.371, 2.1.1.60). Catalysed by [histone H3]-lysine9 N-methyltransferase (ecotropic virus integration site 1 protein): MECOM (115347508); [histone H3]-lysine4 N-trimethyltransferase ASH1L: ASH1L (115346307); [histone H3]-lysine4 N-trimethyltransferase MLL1: KMT2A (115344881); [histone H3]-lysine4 N-trimethyltransferase MLL2: KMT2D (115350939); [histone H3]-lysine4 N-trimethyltransferase MLL3: KMT2C (115338945); [histone H3]-lysine4 N-trimethyltransferase MLL5: KMT2E (115341062); [histone H3]-lysine9 N-trimethyltransferase SUV39H: SUV39H2 (115341481); [histone H3]-lysine9 N-trimethyltransferase EHMT: EHMT1 (115335008), EHMT2 (115338419); [histone H3]-lysine4 N-trimethyltransferase SETD1: SETD1B (115346137); [histone H3]-lysine36 N-trimethyltransferase: SETD2 (115338781); [histone H3]-lysine36 N-dimethyltransferase NSD2: NSD2 (115345045); [histone H3]-lysine4 N-dimethyltransferase / [histone H3]-lysine27 N-dimethyltransferase: NSD3 (115350174); [histone H3]-lysine4/36 N-trimethyltransferase SMYD: SMYD1 (115341027), SMYD2 (115349974), SMYD3 (115350457); [histone H3]-lysine79 N-trimethyltransferase: DOT1L (115349672); [histone H4]-lysine20 N-methyltransferase SETD8: KMT5A (115345824); [histone H3]-lysine27 N-trimethyltransferase EZH2: EZH2 (115339606); [histone H3]-lysine4 N-methyltransferase: SETD7 (115340127); [histone H3]-lysine9 N-trimethyltransferase PRDM2: 115342529; [histone H3]-lysine36 N-dimethyltransferase SETMAR: 115353864; [histone H3]-lysine36 N-dimethyltransferase NSD1: NSD1 (115334250); [histone H3]-lysine27 N-trimethyltransferase EZH1: EZH1 (115344618); [histone H3]-lysine9 N-trimethyltransferase SETDB2: 115350615; calmodulin-lysine N-methyltransferase: CAMKMT (115349870); [histone H4]-lysine20 N-methyltransferase PRDM6: PRDM6 (115337406); [histone H3]-lysine9 N-methyltransferase: PRDM16 (115343079).
- Protein N6-methyl-L-lysine => Protein N6,N6-dimethyl-L-lysine. S-Adenosyl-L-methionine + Protein N6-methyl-L-lysine <=> S-Adenosyl-L-homocysteine + Protein N6,N6-dimethyl-L-lysine (R04866, EC 2.1.1.354, 2.1.1.355, 2.1.1.356, 2.1.1.357, 2.1.1.359, 2.1.1.360, 2.1.1.362, 2.1.1.370, 2.1.1.371, 2.1.1.60). Catalysed by [histone H3]-lysine4 N-trimethyltransferase ASH1L: ASH1L; [histone H3]-lysine4 N-trimethyltransferase MLL1: KMT2A; [histone H3]-lysine4 N-trimethyltransferase MLL2: KMT2D; [histone H3]-lysine4 N-trimethyltransferase MLL3: KMT2C; [histone H3]-lysine4 N-trimethyltransferase MLL5: KMT2E; [histone H3]-lysine9 N-trimethyltransferase SUV39H: SUV39H2; [histone H3]-lysine9 N-trimethyltransferase EHMT: EHMT1, EHMT2; [histone H3]-lysine4 N-trimethyltransferase SETD1: SETD1B; [histone H3]-lysine36 N-trimethyltransferase: SETD2; [histone H3]-lysine36 N-dimethyltransferase NSD2: NSD2; [histone H3]-lysine4 N-dimethyltransferase / [histone H3]-lysine27 N-dimethyltransferase: NSD3; [histone H3]-lysine4/36 N-trimethyltransferase SMYD: SMYD1, SMYD2, SMYD3; [histone H3]-lysine79 N-trimethyltransferase: DOT1L; [histone H4]-N-methyl-L-lysine20 N-methyltransferase: KMT5B (115351814); [histone H3]-lysine27 N-trimethyltransferase EZH2: EZH2; [histone H3]-lysine9 N-trimethyltransferase PRDM2: 115342529; [histone H3]-lysine36 N-dimethyltransferase SETMAR: 115353864; [histone H3]-lysine36 N-dimethyltransferase NSD1: NSD1; [histone H3]-lysine27 N-trimethyltransferase EZH1: EZH1; [histone H3]-lysine9 N-trimethyltransferase SETDB2: 115350615; calmodulin-lysine N-methyltransferase: CAMKMT.
- Protein N6,N6-dimethyl-L-lysine => Protein N6,N6,N6-trimethyl-L-lysine. S-Adenosyl-L-methionine + Protein N6,N6-dimethyl-L-lysine <=> S-Adenosyl-L-homocysteine + Protein N6,N6,N6-trimethyl-L-lysine (R04867, EC 2.1.1.354, 2.1.1.355, 2.1.1.356, 2.1.1.359, 2.1.1.360, 2.1.1.366, 2.1.1.60). Catalysed by [histone H3]-lysine4 N-trimethyltransferase ASH1L: ASH1L; [histone H3]-lysine4 N-trimethyltransferase MLL1: KMT2A; [histone H3]-lysine4 N-trimethyltransferase MLL2: KMT2D; [histone H3]-lysine4 N-trimethyltransferase MLL3: KMT2C; [histone H3]-lysine4 N-trimethyltransferase MLL5: KMT2E; [histone H3]-lysine9 N-trimethyltransferase SUV39H: SUV39H2; [histone H3]-lysine9 N-trimethyltransferase EHMT: EHMT1, EHMT2; [histone H3]-N6,N6-dimethyl-lysine9 N-methyltransferase: SETDB1 (115345534); [histone H3]-lysine4 N-trimethyltransferase SETD1: SETD1B; [histone H3]-lysine36 N-trimethyltransferase: SETD2; [histone H3]-lysine36 N-dimethyltransferase NSD2: NSD2; [histone H3]-lysine4 N-dimethyltransferase / [histone H3]-lysine27 N-dimethyltransferase: NSD3; [histone H3]-lysine4/36 N-trimethyltransferase SMYD: SMYD1, SMYD2, SMYD3; [histone H3]-lysine79 N-trimethyltransferase: DOT1L; [histone H3]-lysine27 N-trimethyltransferase EZH2: EZH2; [histone H3]-lysine9 N-trimethyltransferase PRDM2: 115342529; [histone H3]-lysine36 N-dimethyltransferase NSD1: NSD1; [histone H3]-lysine27 N-trimethyltransferase EZH1: EZH1; [histone H3]-lysine9 N-trimethyltransferase SETDB2: 115350615; calmodulin-lysine N-methyltransferase: CAMKMT.
- N6,N6,N6-Trimethyl-L-lysine => (3S)-3-Hydroxy-N6,N6,N6-trimethyl-L-lysine. N6,N6,N6-Trimethyl-L-lysine + 2-Oxoglutarate + Oxygen <=> (3S)-3-Hydroxy-N6,N6,N6-trimethyl-L-lysine + Succinate + CO2 (R03451, EC 1.14.11.8). Catalysed by trimethyllysine dioxygenase: TMLHE (115333627).
- 4-Trimethylammoniobutanal => 4-Trimethylammoniobutanoate. 4-Trimethylammoniobutanal + NAD+ + H2O <=> 4-Trimethylammoniobutanoate + NADH + H+ (R03283, EC 1.2.1.3, 1.2.1.47). Catalysed by aldehyde dehydrogenase (NAD+): ALDH2 (115345447), ALDH3A2 (115347572), 115347573; aldehyde dehydrogenase family 9 member A1: ALDH9A1 (115348812); aldehyde dehydrogenase family 7 member A1: ALDH7A1.
- 4-Trimethylammoniobutanoate => Carnitine. 4-Trimethylammoniobutanoate + 2-Oxoglutarate + Oxygen <=> Carnitine + Succinate + CO2 (R02397, EC 1.14.11.1). Catalysed by gamma-butyrobetaine dioxygenase: BBOX1 (115351922).

Compounds on the reference map, across all species:
Acetyl-CoA; 2-Oxoglutarate; Glycine; Succinate; L-Lysine; Thiamin diphosphate; Butanoyl-CoA; Acetoacetate; 2-Oxoadipate; Acetoacetyl-CoA; L-Pipecolate; 5-Aminopentanoate; N6-(L-1,3-Dicarboxypropyl)-L-lysine; (S)-2,3,4,5-Tetrahydropyridine-2-carboxylate; Carnitine; Glutarate; Glutaryl-CoA; D-Lysine; Crotonoyl-CoA; L-2-Aminoadipate; 5-Aminopentanamide; (R)-2-Hydroxyglutarate; (3S)-3,6-Diaminohexanoate; (S)-3-Hydroxybutanoyl-CoA; 4-Trimethylammoniobutanal; 4-Trimethylammoniobutanoate; (3S,5S)-3,5-Diaminohexanoate; Procollagen 5-hydroxy-L-lysine; (3S)-3-Hydroxy-N6,N6,N6-trimethyl-L-lysine; Cadaverine; Protein lysine; N6-Acetyl-L-lysine; 5-Acetamidopentanoate; (S)-2-Hydroxyglutarate; 6-Amino-2-oxohexanoate; 5-Oxopentanoate; 5-Phosphooxy-L-lysine; (S)-5-Amino-3-oxohexanoic acid; N6,N6,N6-Trimethyl-L-lysine; D-Lysopine; L-2-Aminoadipate 6-semialdehyde; Delta1-Piperideine-2-carboxylate; 5-(D-Galactosyloxy)-L-lysine-procollagen; (2R,5S)-2,5-Diaminohexanoate; L-3-Aminobutyryl-CoA; Protein N6-methyl-L-lysine; Protein N6,N6-dimethyl-L-lysine; Protein N6,N6,N6-trimethyl-L-lysine; 6-Acetamido-2-oxohexanoate; 2-Amino-5-oxohexanoate; [Dihydrolipoyllysine-residue succinyltransferase] S-glutaryldihydrolipoyllysine; 5-Aminopentanal; Enzyme N6-(lipoyl)lysine; Enzyme N6-(dihydrolipoyl)lysine; L-Hydroxylysine; 4-Carboxy-1-hydroxybutyryl-ThPP

Name of this pathway: Lysine degradation - Aquila chrysaetos chrysaetos (golden eagle)
KEGG pathway achc00310
Class: Metabolism > Amino acid metabolism

Modules complete in this genome:
- Lysine degradation, lysine => saccharopine => acetoacetyl-CoA (M00032)

Related pathways:
- Citrate cycle (TCA cycle); Biotin metabolism
